# Serotonergic synapse - Piliocolobus tephrosceles (Ugandan red Colobus)
KEGG pathway pteh04726
Organism: Piliocolobus tephrosceles (Ugandan red Colobus) (Eukaryotes > Animals > Mammals > Primates)
Genes are placed on KEGG's reference pathway by orthology. The organism may not use every step.
Class: Organismal Systems > Nervous system

Interactions and regulation (reference wiring, genes placed by orthology)
- Key: -> activation, -| inhibition, => induced expression, =| repressed expression, --- binding, -+- dissociation, ..> indirect effect, -/- lost interaction, ... state change.
- Calcium cation -> TRPC1
- Serotonin -> HTR2A/HTR2B/HTR2C
- HTR2A/HTR2B/HTR2C -> 111543374 [GNAQ]
- 111543374 [GNAQ] -> PLCB3 group (PLCB3, PLCB2, PLCB4, PLCB1)
- PLCB3 group -> D-myo-Inositol 1,4,5-trisphosphate
- D-myo-Inositol 1,4,5-trisphosphate -> ITPR1/ITPR2/ITPR3
- Serotonin -> HTR3D group (HTR3D, HTR3E, HTR3C, HTR3B, HTR3A); HTR4/HTR6/HTR7; HTR1E group (HTR1E, HTR1A, HTR1F, HTR1D, HTR1B); HTR5A
- HTR2A/HTR2B/HTR2C -> CACNA1C/CACNA1D/CACNA1S
- 111543374 [GNAQ] -> PLA2G4C group (PLA2G4C, PLA2G4E, PLA2G4B, PLA2G4D, PLA2G4A, 111534477 [PLA2G4], 113224231 [PLA2G4])
- HTR5A -> GNAI1 group (GNAI1, GNAI2, GNAI3, GNAO1, GNB1, GNB2, GNB3, GNB4, GNB5, GNG2, GNG3, GNG4, GNG5, GNG7, GNG10, GNG12, GNG13, GNGT2, 111551379 [GNG11], 111552373 [GNG11])
- GNAI1 group -> PLCB3 group; KCNJ3 group (KCNJ3, KCNJ6, KCNJ9, KCNJ5)
- GNAI1 group -| CACNA1A/CACNA1B; ADCY5
- HTR1E group -> GNAI1 group
- HTR4/HTR6/HTR7 -> GNAS/111555638 [GNAS]
- GNAS/111555638 [GNAS] -> ADCY5
- Diacylglycerol -> PRKCA/PRKCB/PRKCG
- Calcium cation -> PRKCA/PRKCB/PRKCG
- PTGS1/PTGS2 -| ADCY5 (indirect effect)
- PRKCA/PRKCB/PRKCG -| CASP3/111551382 [CASP3]
- Calcium cation -> KRAS/NRAS; DUSP1 (indirect effect)
- DUSP1 -| MAPK3/MAPK1 (dephosphorylation)
- MAPK3/MAPK1 -> PRKCA/PRKCB/PRKCG
- KRAS/NRAS -> ARAF/BRAF/RAF1
- ARAF/BRAF/RAF1 -> MAP2K1
- MAP2K1 -> MAPK3/MAPK1 (phosphorylation)
- RAPGEF3 -> 3',5'-Cyclic AMP
- 3',5'-Cyclic AMP -> PRKACA/PRKACB/PRKACG

Genes
- 111536409: amine oxidase [flavin-containing] A [K00274; EC 1.4.3.4]
- MAOB (111536420): amine oxidase [flavin-containing] B [K00274; EC 1.4.3.4]
- ALOX12 (111521261): arachidonate 12-lipoxygenase, 12S-type [K00458; EC 1.13.11.31]
- 111521361: arachidonate 12-lipoxygenase, epidermal-type-like [K00458; EC 1.13.11.31]
- ALOX5 (111529801): arachidonate 5-lipoxygenase [K00461; EC 1.13.11.34]
- TPH2 (111552365): tryptophan 5-hydroxylase 2 [K00502; EC 1.14.16.4]
- TPH1 (111555044): tryptophan 5-hydroxylase 1 [K00502; EC 1.14.16.4]
- PTGS1 (111531359): prostaglandin G\/H synthase 1 isoform X1 [K00509; EC 1.14.99.1]
- DDC (111555708): aromatic-L-amino-acid decarboxylase isoform X1 [K01593; EC 4.1.1.28, 4.1.1.105]
- CASP3 (111548479): caspase-3 isoform X1 [K02187; EC 3.4.22.56]
- 111551382: caspase-3-like isoform X1 [K02187; EC 3.4.22.56]
- PRKCA (111542503): protein kinase C alpha type isoform X1 [K02677; EC 2.7.11.13]
- HTR1E (111538014): 5-hydroxytryptamine receptor 1 [K04153]
- HTR1A (111541537): 5-hydroxytryptamine receptor 1 [K04153]
- HTR1F (111545115): 5-hydroxytryptamine receptor 1 [K04153]
- HTR1D (111547490): 5-hydroxytryptamine receptor 1 [K04153]
- HTR1B (111549914): 5-hydroxytryptamine receptor 1 [K04153]
- HTR2A (111523074): 5-hydroxytryptamine receptor 2 [K04157]
- HTR2B (111527506): 5-hydroxytryptamine receptor 2 [K04157]
- HTR2C (111536645): 5-hydroxytryptamine receptor 2 [K04157]
- HTR4 (111552688): 5-hydroxytryptamine receptor 4 [K04160]
- HTR5A (111551429): 5-hydroxytryptamine receptor 5 [K04161]
- HTR6 (111547738): 5-hydroxytryptamine receptor 6 [K04162]
- HTR7 (111552155): 5-hydroxytryptamine receptor 7 [K04163]
- CACNA1A (111523866): voltage-dependent P/Q-type calcium channel subunit alpha-1A isoform X1 [K04344]
- PRKACA (111523821): LOW QUALITY PROTEIN: cAMP-dependent protein kinase catalytic subunit alpha [K04345; EC 2.7.11.11]
- PRKACB (111540404): cAMP-dependent protein kinase catalytic subunit beta isoform X1 [K04345; EC 2.7.11.11]
- PRKACG (111543418): cAMP-dependent protein kinase catalytic subunit gamma isoform X1 [K04345; EC 2.7.11.11]
- GNG12 (111541090): guanine nucleotide-binding protein G(I)/G(S)/G(O) subunit gamma-12 [K04347]
- BRAF (111521522): serine/threonine-protein kinase B-raf isoform X1 [K04365; EC 2.7.11.1]
- RAF1 (111546904): RAF proto-oncogene serine/threonine-protein kinase isoform X1 [K04366; EC 2.7.11.1]
- MAP2K1 (111548354): dual specificity mitogen-activated protein kinase kinase 1 [K04368; EC 2.7.12.2]
- MAPK3 (111525729): mitogen-activated protein kinase 3 isoform X1 [K04371; EC 2.7.11.24]
- MAPK1 (111530673): mitogen-activated protein kinase 1 [K04371; EC 2.7.11.24]
- APP (111524713): amyloid beta A4 protein [K04520]
- GNAO1 (111541259): guanine nucleotide-binding protein G(o) subunit alpha isoform X1 [K04534]
- GNB1 (111544570): guanine nucleotide-binding protein G(I)/G(S)/G(T) subunit beta-1 [K04536]
- GNB2 (111530203): guanine nucleotide-binding protein G(I)/G(S)/G(T) subunit beta-2 [K04537]
- GNB4 (111521415): guanine nucleotide-binding protein subunit beta-4 [K04538]
- GNB5 (111552767): guanine nucleotide-binding protein subunit beta-5 isoform X1 [K04539]
- GNG3 (111522414): guanine nucleotide-binding protein G(I)/G(S)/G(O) subunit gamma-3 [K04540]
- GNG4 (113224997): guanine nucleotide-binding protein G(I)/G(S)/G(O) subunit gamma-4 [K04541]
- GNG5 (111540329): guanine nucleotide-binding protein G(I)/G(S)/G(O) subunit gamma-5 [K04542]
- GNG7 (111534550): guanine nucleotide-binding protein G(I)/G(S)/G(O) subunit gamma-7 [K04543]
- GNG10 (111535694): guanine nucleotide-binding protein G(I)/G(S)/G(O) subunit gamma-10 [K04545]
- 111551379: guanine nucleotide-binding protein G(I)/G(S)/G(O) subunit gamma-11 [K04546]
- 111552373: guanine nucleotide-binding protein G(I)/G(S)/G(O) subunit gamma-11 [K04546]
- GNG13 (111524122): guanine nucleotide-binding protein G(I)/G(S)/G(O) subunit gamma-13 [K04547]
- GNGT2 (111537549): guanine nucleotide-binding protein G(I)/G(S)/G(O) subunit gamma-T2 [K04549]
- GNAI1 (111552452): guanine nucleotide-binding protein G(i) subunit alpha-1 [K04630]
- GNAI2 (111555442): guanine nucleotide-binding protein G(i) subunit alpha-2 [K04630]
- GNAI3 (111556065): guanine nucleotide-binding protein G(i) subunit alpha [K04630]
- GNAS (111555637): guanine nucleotide-binding protein G(s) subunit alpha isoform X6 [K04632]
- 111555638: neuroendocrine secretory protein 55 [K04632]
- 111543374: guanine nucleotide-binding protein G(q) subunit alpha [K04634]
- HTR3D (111523135): LOW QUALITY PROTEIN: 5-hydroxytryptamine receptor 3D [K04819]
- HTR3E (111523237): LOW QUALITY PROTEIN: 5-hydroxytryptamine receptor 3E [K04819]
- HTR3C (111523240): LOW QUALITY PROTEIN: 5-hydroxytryptamine receptor 3C [K04819]
- HTR3B (111539999): 5-hydroxytryptamine receptor 3B [K04819]
- HTR3A (111540000): 5-hydroxytryptamine receptor 3A isoform X1 [K04819]
- CACNA1B (111553106): voltage-dependent N-type calcium channel subunit alpha-1B isoform X1 [K04849]
- CACNA1C (111520328): voltage-dependent L-type calcium channel subunit alpha-1C [K04850]
- CACNA1D (111524370): voltage-dependent L-type calcium channel subunit alpha-1D isoform X1 [K04851]
- CACNA1S (111550963): voltage-dependent L-type calcium channel subunit alpha-1S [K04857]
- KCND2 (111550233): potassium voltage-gated channel subfamily D member 2 [K04892]
- 111553428: potassium voltage-gated channel subfamily D member 2 [K04892]
- KCNN2 (111527783): small conductance calcium-activated potassium channel protein 2 [K04943]
- ITPR1 (111546970): inositol 1,4,5-trisphosphate receptor type 1 isoform X1 [K04958]
- ITPR2 (111540617): inositol 1,4,5-trisphosphate receptor type 2 isoform X1 [K04959]
- ITPR3 (111543148): inositol 1,4,5-trisphosphate receptor type 3 [K04960]
- TRPC1 (111544702): short transient receptor potential channel 1 isoform X1 [K04964]
- KCNJ3 (111546194): G protein-activated inward rectifier potassium channel 1 isoform X1 [K04997]
- KCNJ5 (111540328): G protein-activated inward rectifier potassium channel 4 isoform X1 [K04999]
- KCNJ6 (111524327): G protein-activated inward rectifier potassium channel 2 [K05000]
- KCNJ9 (111543865): G protein-activated inward rectifier potassium channel 3 [K05002]
- SLC6A4 (111520806): solute carrier family 6 (neurotransmitter transporter, serotonin) member 4 [K05037]
- GABRB3 (111525125): gamma-aminobutyric acid receptor subunit beta-3 [K05181]
- GABRB2 (111547132): gamma-aminobutyric acid receptor subunit beta-2 isoform X1 [K05181]
- GABRB1 (111550895): gamma-aminobutyric acid receptor subunit beta-1 isoform X1 [K05181]
- PLCB3 (111522292): 1-phosphatidylinositol 4,5-bisphosphate phosphodiesterase beta-3 [K05858; EC 3.1.4.11]
- PLCB2 (111524236): 1-phosphatidylinositol 4,5-bisphosphate phosphodiesterase beta-2 isoform X1 [K05858; EC 3.1.4.11]
- PLCB4 (111546451): 1-phosphatidylinositol 4,5-bisphosphate phosphodiesterase beta-4 [K05858; EC 3.1.4.11]
- PLCB1 (111546452): 1-phosphatidylinositol 4,5-bisphosphate phosphodiesterase beta-1 isoform X1 [K05858; EC 3.1.4.11]
- 111538683: cytochrome P450 2C3-like isoform X1 [K07413; EC 1.14.14.1]
- 111538726: LOW QUALITY PROTEIN: cytochrome P450 2C3-like [K07413; EC 1.14.14.1]
- CYP2J2 (111522986): cytochrome P450 2J2 [K07418; EC 1.14.14.1, 1.14.14.73, 1.14.14.74, 1.14.14.75]
- CYP4X1 (111548793): cytochrome P450 4X1 [K07428; EC 1.14.14.1]
- GNB3 (111555925): guanine nucleotide-binding protein G(I)/G(S)/G(T) subunit beta-3 [K07825]
- GNG2 (111549428): guanine nucleotide-binding protein G(I)/G(S)/G(O) subunit gamma-2 [K07826]
- KRAS (111540622): GTPase KRas isoform X1 [K07827]
- NRAS (111549619): GTPase NRas [K07828]
- RAPGEF3 (111555300): Rap guanine nucleotide exchange factor 3 [K08014]
- ALOX12B (111527094): arachidonate 12-lipoxygenase (R-type) [K08021; EC 1.13.11.-]
- ALOX15B (111527063): arachidonate 15-lipoxygenase B isoform X1 [K08022; EC 1.13.11.33, 1.13.11.-]
- ADCY5 (111544335): adenylate cyclase type 5 [K08045; EC 4.6.1.1]
- SLC18A1 (111545765): chromaffin granule amine transporter isoform X1 [K08155]
- SLC18A2 (111550703): synaptic vesicular amine transporter [K08155]
- ARAF (111536410): serine/threonine-protein kinase A-Raf isoform X1 [K08845; EC 2.7.11.1]
- PTGS2 (111536921): prostaglandin G/H synthase 2 [K11987; EC 1.14.99.1]
- PLA2G4C (111520161): cytosolic phospholipase A2 gamma [K16342; EC 3.1.1.4]
- PLA2G4E (111531132): cytosolic phospholipase A2 epsilon [K16342; EC 3.1.1.4]
- PLA2G4B (111531141): cytosolic phospholipase A2 beta [K16342; EC 3.1.1.4]
- PLA2G4D (111531158): cytosolic phospholipase A2 delta [K16342; EC 3.1.1.4]
- 111534477: cytosolic phospholipase A2 zeta [K16342; EC 3.1.1.4]
- PLA2G4A (111536920): cytosolic phospholipase A2 isoform X1 [K16342; EC 3.1.1.4]
- 113224231: cytosolic phospholipase A2 zeta [K16342; EC 3.1.1.4]
- 111548933: cytochrome P450 2D17-like [K17712; EC 1.14.14.1]
- CYP2D6 (111548934): cytochrome P450 2D17 [K17712; EC 1.14.14.1]
- 111529253: cytochrome P450 2C20 [K17718; EC 1.14.14.1]
- 111531037: cytochrome P450 2C9 [K17719; EC 1.14.14.51, 1.14.14.52, 1.14.14.53, 1.14.14.-]
- 111552212: cytochrome P450 2C19 [K17719; EC 1.14.14.51, 1.14.14.52, 1.14.14.53, 1.14.14.-]
- PRKCB (111524197): protein kinase C beta type isoform X1 [K19662; EC 2.7.11.13]
- PRKCG (111530493): protein kinase C gamma type isoform X1 [K19663; EC 2.7.11.13]
- DUSP1 (111547221): dual specificity protein phosphatase 1 [K21278; EC 3.1.3.16, 3.1.3.48]
